Pathway: Bacterial invasion of epithelial cells - Takifugu rubripes (torafugu)
KEGG pathway tru05100
Organism: Takifugu rubripes (torafugu) (Eukaryotes > Animals > Fishes > other Teleostei)
Genes are placed on KEGG's reference pathway by orthology. The organism may not use every step.
Class: Human Diseases > Infectious disease: bacterial

Interactions and regulation (reference wiring, genes placed by orthology):
- Key: -> activation, -| inhibition, => induced expression, =| repressed expression, --- binding, -+- dissociation, ..> indirect effect, -/- lost interaction, ... state change.
- 101062978 [CDH1] group (101062978 [CDH1], 101071407 [CDH1], 101074001 [CDH1], 105418450 [CDH1]) -> ctnnb1/101069214 [CTNNB1]
- ctnnb1/101069214 [CTNNB1] is linked to ctnna1/ctnna2 and arhgap10 (relation type not given)
- arhgap10 -> actb2/actb1/101069102 [ACTB_G1]
- cbl/101070370 [CBL] ubiquitinates met
- met phosphorylates gab1/101078435 [GAB1]
- gab1/101078435 [GAB1] -> pik3r1 group (pik3r1, pik3r2, pik3r3b, pik3ca, pik3cb, pik3cd, 101061527 [PIK3R1_2_3], 101065244 [PIK3R1_2_3], 101079698 [PIK3R1_2_3], 101067191 [PIK3CA_B_D], 101072152 [PIK3CA_B_D]); crkl/crk/101065989 [CRK]
- pik3r1 group -> cdc42/cdc42l/101073733 [CDC42]
- cdc42/cdc42l/101073733 [CDC42] -> wasla/waslb
- wasla/waslb -> actr2b group (actr2b, arpc5b, arpc4, arpc3, arpc1b, arpc1a, arpc2, 101079033 [ACTR2], 101066039 [ACTR3], 101074914 [ACTR3], 101062581 [ARPC5], 101066900 [ARPC4], 101079431 [ARPC1A_B], 115250773 [ARPC2])
- actr2b group -> actb2/actb1/101069102 [ACTB_G1]
- crkl/crk/101065989 [CRK] -> dock1
- dock1 -> rac1/101067160 [RAC1]
- rac1/101067160 [RAC1] -> wasf1/wasf2
- wasf1/wasf2 -> actr2b group
- src -> cttn/hcls1; ptk2aa/101062908 [PTK2]
- cttn/hcls1 -> dnm3a group (dnm3a, dnm3b, dnm1a, dnm2b, dnm2a)
- fn1a/fn1b -> itga5 group (itga5, 101073028 [ITGA5], 101061453 [ITGB1], 101067303 [ITGB1])
- itga5 group -> ilk
- arhgef26 -> rhogb/rhogd
- rhogb/rhogd -> elmo1/elmo2/elmo3
- elmo1/elmo2/elmo3 -> dock1
- rhoab group (rhoab, 101070117 [RHOA], 101071942 [RHOA], 101076147 [RHOA], 101077509 [RHOA]) -> actb2/actb1/101069102 [ACTB_G1]
- vcl/101071113 [VCL] -> actb2/actb1/101069102 [ACTB_G1]

Genes:
- pik3ca (101066166): phosphatidylinositol 4,5-bisphosphate 3-kinase catalytic subunit alpha isoform isoform X1 [K00922; EC 2.7.1.153]
- 101067191: phosphatidylinositol 4,5-bisphosphate 3-kinase catalytic subunit alpha isoform [K00922; EC 2.7.1.153]
- pik3cb (101068840): phosphatidylinositol 4,5-bisphosphate 3-kinase catalytic subunit beta isoform isoform X2 [K00922; EC 2.7.1.153]
- 101072152: phosphatidylinositol 4,5-bisphosphate 3-kinase catalytic subunit alpha isoform isoform X1 [K00922; EC 2.7.1.153]
- pik3cd (101076867): phosphatidylinositol 4,5-bisphosphate 3-kinase catalytic subunit delta isoform isoform X2 [K00922; EC 2.7.1.153]
- dnm3a (101061297): dynamin-3 isoform X2 [K01528; EC 3.6.5.5]
- dnm3b (101067287): dynamin-3-like [K01528; EC 3.6.5.5]
- dnm1a (101078013): dynamin-1 isoform X1 [K01528; EC 3.6.5.5]
- 101069214: catenin beta-1-like isoform X1 [K02105]
- ctnnb1 (101077931): catenin beta-1 [K02105]
- 101061527: phosphatidylinositol 3-kinase regulatory subunit gamma [K02649]
- pik3r1 (101062512): phosphatidylinositol 3-kinase regulatory subunit alpha [K02649]
- pik3r2 (101063692): phosphatidylinositol 3-kinase regulatory subunit beta [K02649]
- 101065244: phosphatidylinositol 3-kinase regulatory subunit alpha-like [K02649]
- pik3r3b (101077380): phosphatidylinositol 3-kinase regulatory subunit gamma isoform X1 [K02649]
- 101079698: phosphatidylinositol 3-kinase regulatory subunit beta-like isoform X1 [K02649]
- rac1 (101063410): ras-related C3 botulinum toxin substrate 1 [K04392]
- 101067160: ras-related C3 botulinum toxin substrate 1-like [K04392]
- cdc42 (101067723): cell division control protein 42 homolog isoform X1 [K04393]
- cdc42l (101068145): cell division control protein 42 homolog [K04393]
- 101073733: cell division control protein 42 homolog isoform X1 [K04393]
- 101065989: C-crk adapter molecule crk [K04438]
- crkl (101078357): crk-like protein [K04438]
- crk (101079298): adapter molecule crk [K04438]
- rhoab (101064166): rho-related GTP-binding protein RhoA-B-like [K04513]
- 101070117: rho-related GTP-binding protein RhoA-C-like [K04513]
- 101071942: rho-related GTP-binding protein RhoA-D [K04513]
- 101076147: transforming protein RhoA [K04513]
- 101077509: rho-related GTP-binding protein RhoA-D-like [K04513]
- clta (101072494): clathrin light chain A isoform X3 [K04644]
- cltb (101077649): clathrin light chain B isoform X1 [K04645]
- cltca (101064193): clathrin heavy chain 1 isoform X2 [K04646]
- 101071667: clathrin heavy chain 1-like isoform X4 [K04646]
- cltcl1 (101077362): clathrin heavy chain 1-like isoform X4 [K04646]
- 101070370: E3 ubiquitin-protein ligase CBL-like [K04707; EC 2.3.2.27]
- cbl (101078613): E3 ubiquitin-protein ligase CBL [K04707; EC 2.3.2.27]
- met (100137507): hepatocyte growth factor receptor precursor [K05099; EC 2.7.10.1]
- 101062978: B-cadherin-like [K05689]
- 101071407: B-cadherin-like [K05689]
- 101074001: cadherin-1-like [K05689]
- 105418450: cadherin-1-like [K05689]
- ctnna1 (101070071): catenin alpha [K05691]
- ctnna2 (101071774): catenin alpha [K05691]
- 101069102: actin, cytoplasmic 3 [K05692]
- actb2 (101073736): actin, cytoplasmic 1 [K05692]
- actb1 (101079312): actin, cytoplasmic 2 [K05692]
- vcl (101066406): vinculin isoform X2 [K05700]
- 101071113: vinculin-like isoform X7 [K05700]
- src (101065281): proto-oncogene tyrosine-protein kinase Src isoform X4 [K05704; EC 2.7.10.2]
- src (101078636): proto-oncogene tyrosine-protein kinase Src isoform X1 [K05704; EC 2.7.10.2]
- fn1a (101061998): fibronectin-like [K05717]
- fn1b (101071818): fibronectin isoform X3 [K05717]
- 101061453: integrin beta-1-like [K05719]
- 101067303: integrin beta-1-like [K05719]
- 101062908: focal adhesion kinase 1 isoform X20 [K05725; EC 2.7.10.2]
- ptk2aa (101075909): focal adhesion kinase 1-like isoform X13 [K05725; EC 2.7.10.2]
- wasf2 (101064106): WAS protein family, member 2 [K05748]
- wasf1 (101078856): WAS protein family, member 1 [K05753]
- 101062581: actin-related protein 2/3 complex subunit 5-like [K05754]
- arpc5b (101065032): actin-related protein 2/3 complex subunit 5 [K05754]
- 101066900: actin-related protein 2/3 complex subunit 4 [K05755]
- arpc4 (101067348): actin-related protein 2/3 complex subunit 4 [K05755]
- arpc3 (101069177): actin-related protein 2/3 complex subunit 3 isoform X1 [K05756]
- arpc1b (101078408): actin-related protein 2/3 complex subunit 1B-A [K05757]
- arpc1a (101078633): actin-related protein 2/3 complex subunit 1A [K05757]
- 101079431: actin-related protein 2/3 complex subunit 1A-A-like [K05757]
- arpc2 (101067101): actin-related protein 2/3 complex subunit 2 [K05758]
- 115250773: actin-related protein 2/3 complex subunit 2-like isoform X1 [K05758]
- cttn (101064862): src substrate cortactin [K06106]
- hcls1 (101076067): src substrate cortactin-like isoform X1 [K06106]
- ilk (101064916): integrin-linked protein kinase [K06272; EC 2.7.11.1]
- ilk (101074511): integrin-linked protein kinase-like [K06272; EC 2.7.11.1]
- cav1 (100137154): caveolin-1 [K06278]
- shc1 (101071954): SHC-transforming protein 1 isoform X4 [K06279]
- itga5 (101068902): integrin alpha-5-like [K06484]
- 101073028: integrin alpha-5-like [K06484]
- rhogb (101073689): rho-related GTP-binding protein RhoG-like [K07863]
- rhogd (101076287): rho-related GTP-binding protein RhoG-like [K07863]
- gab1 (101067799): GRB2-associated-binding protein 1 isoform X1 [K09593]
- 101078435: GRB2-associated-binding protein 1-like [K09593]
- elmo1 (101070523): engulfment and cell motility protein 1 [K12366]
- cav2 (100137153): caveolin-2 [K12958]
- cav4a (101069917): caveolin-2 [K12958]
- 101073024: caveolin-3 [K12959]
- cav3 (115246796): caveolin-3 [K12959]
- dock1 (101073725): dedicator of cytokinesis protein 1 isoform X1 [K13708]
- mad2l2 (101066699): mitotic spindle assembly checkpoint protein MAD2B [K13728]
- arhgap10 (101080148): rho GTPase-activating protein 10 isoform X1 [K13736]
- cd2ap (101075637): CD2-associated protein isoform X1 [K13738]
- arhgef26 (101079375): rho guanine nucleotide exchange factor 26 [K13744]
- septin9a (101061713): neuronal-specific septin-3-like isoform X1 [K16938]
- septin3 (101064588): neuronal-specific septin-3 [K16938]
- septin12 (101072030): uncharacterized protein LOC101072030 isoform X1 [K16938]
- septin9b (101072573): neuronal-specific septin-3-like isoform X1 [K16938]
- septin8 (101061581): septin-8-A isoform X1 [K16939]
- septin8a (101062193): septin-8-A isoform X1 [K16939]
- septin6 (101079460): septin-6 isoform X3 [K16939]
- zgc:63587 (101064433): septin-2 [K16942]
- septin2 (101070383): septin-2B isoform X1 [K16942]
- actr2b (101062388): actin-related protein 2 [K17260]
- 101079033: actin-related protein 2-like [K17260]
- shc2 (101071160): SHC-transforming protein 2 isoform X1 [K17447]
- shc3 (101074404): SHC-transforming protein 3 [K17448]
- shc4 (105417270): SHC-transforming protein 4 isoform X2 [K17449]
- 101066039: actin-related protein 3 [K18584]
- 101074914: actin-related protein 3-like [K18584]
- elmo2 (101076373): engulfment and cell motility protein 2 [K18985]
- elmo3 (101068151): engulfment and cell motility protein 3 [K19241]
- dnm2b (101067179): dynamin-2 isoform X1 [K23484; EC 3.6.5.5]
- dnm2a (101070659): dynamin-2 isoform X1 [K23484; EC 3.6.5.5]
- wasla (101061117): WASP like actin nucleation promoting factor a isoform X1 [K23612]
- waslb (101069458): LOW QUALITY PROTEIN: neural Wiskott-Aldrich syndrome protein [K23612]
